Glyoxylate and dicarboxylate metabolism - Pseudomyrmex gracilis (graceful twig ant)
KEGG pathway pgc00630
Organism: Pseudomyrmex gracilis (graceful twig ant) (Eukaryotes > Animals > Insects > Hymenoptera)
Projected from a reference pathway through KEGG orthologs, so not all of it need apply to this organism.
Class: Metabolism > Carbohydrate metabolism

Photorespiration (module M00532, partly present)
Step 1: D-Ribulose 1,5-bisphosphate => 2-Phosphoglycolate + 3-Phospho-D-glycerate. Reaction R03140. No gene is listed for this step.
Step 2: 2-Phosphoglycolate => Glycolate. 2-Phosphoglycolate + H2O <=> Glycolate + Orthophosphate (R01334, EC 3.1.3.18). Catalysed by phosphoglycolate phosphatase: 109862956.
Step 3: Glycolate + Oxygen <=> Glyoxylate + Hydrogen peroxide (R00475, EC 1.1.3.15). Catalysed by (S)-2-hydroxy-acid oxidase: Hao (109854908).
Step 4: Hydrogen peroxide => Oxygen. 2 Hydrogen peroxide <=> Oxygen + 2 H2O (R00009, EC 1.11.1.6). Catalysed by catalase: Cat (109851989).
Step 5: From the product of step 3: Glyoxylate + L-Glutamate => 2-Oxoglutarate + Glycine. Glycine + 2-Oxoglutarate <=> Glyoxylate + L-Glutamate (R00372, EC 2.6.1.44). Catalysed by alanine-glyoxylate transaminase / serine-glyoxylate transaminase / serine-pyruvate transaminase: Agxt (109864093).
Alternative to step 5: Glyoxylate => Glycine. L-Alanine + Glyoxylate <=> Pyruvate + Glycine (R00369, EC 2.6.1.44). Catalysed by alanine-glyoxylate transaminase / serine-glyoxylate transaminase / serine-pyruvate transaminase: Agxt.
Step 6: Glycine => L-Serine. 5,10-Methylenetetrahydrofolate + Glycine + H2O <=> Tetrahydrofolate + L-Serine (R00945, EC 2.1.2.1). Catalysed by glycine hydroxymethyltransferase: 109853090, 109853115.
Step 7: L-Serine + Glyoxylate <=> Hydroxypyruvate + Glycine (R00588, EC 2.6.1.45). Catalysed by alanine-glyoxylate transaminase / serine-glyoxylate transaminase / serine-pyruvate transaminase: Agxt.
Step 8: Hydroxypyruvate => D-Glycerate. D-Glycerate + NAD+ <=> Hydroxypyruvate + NADH + H+ (R01388, EC 1.1.1.81). Catalysed by glyoxylate/hydroxypyruvate reductase: 109852568, 109854288. Alternatively: D-Glycerate + NADP+ <=> Hydroxypyruvate + NADPH + H+ (R01392, EC 1.1.1.79, 1.1.1.81). Catalysed by glyoxylate/hydroxypyruvate reductase: 109852568, 109854288.
Step 9: D-Glycerate => 3-Phospho-D-glycerate. Reaction R01514. No gene is listed for this step.
Step 10: From the product of step 7: Glycine => Ammonia. Glycine + Tetrahydrofolate + NAD+ <=> 5,10-Methylenetetrahydrofolate + Ammonia + CO2 + NADH + H+ (R01221, EC 1.4.1.27). Catalysed by glycine cleavage system P protein (glycine dehydrogenase): 109856149; dihydrolipoyl dehydrogenase: 109851652; glycine cleavage system T protein (aminomethyltransferase): 109853563; glycine cleavage system H protein: ppl (109853177).

Glyoxylate cycle (module M00012, partly present)
Step 1: Acetyl-CoA + Oxaloacetate <=> Citrate. Citrate + CoA <=> Acetyl-CoA + H2O + Oxaloacetate (R00351, EC 2.3.3.1). Catalysed by citrate synthase: 109857424, kdn (109861304).
Step 2: Citrate <=> cis-Aconitate. Citrate <=> cis-Aconitate + H2O (R01325, EC 4.2.1.3). Catalysed by aconitate hydratase: 109852318, 109852702.
Step 3: cis-Aconitate <=> Isocitrate. Isocitrate <=> cis-Aconitate + H2O (R01900, EC 4.2.1.3). Catalysed by aconitate hydratase: 109852318, 109852702.
Step 4: Isocitrate => Glyoxylate. Reaction R00479. No gene is listed for this step.
Step 5: Acetyl-CoA + Glyoxylate => (S)-Malate. Reaction R00472 or R00473 then R10612. No gene is listed for this step.
Step 6: (S)-Malate <=> Oxaloacetate. (S)-Malate + NAD+ <=> Oxaloacetate + NADH + H+ (R00342, EC 1.1.1.37). Catalysed by malate dehydrogenase: Mdh1 (109853049); malate dehydrogenase: Mdh2 (109854564), 109858927.

Further reactions
Acetyl-CoA => Acetoacetyl-CoA. 2 Acetyl-CoA <=> CoA + Acetoacetyl-CoA (R00238, EC 2.3.1.9). Catalysed by acetyl-CoA C-acetyltransferase: Acat2 (109853444), Acat1 (109864185).
Glycolate <=> Glyoxylate. Glycolate + NADP+ <=> Glyoxylate + NADPH + H+ (R00465, EC 1.1.1.79). Catalysed by glyoxylate/hydroxypyruvate reductase: 109852568, 109854288.
L-Glutamate => L-Glutamine. ATP + L-Glutamate + Ammonia <=> ADP + Orthophosphate + L-Glutamine (R00253, EC 6.3.1.2). Catalysed by glutamine synthetase: Gs2 (109855361).
Hydroxypyruvate <=> 2-Hydroxy-3-oxopropanoate (R01394, EC 5.3.1.22). Catalysed by hydroxypyruvate isomerase: Gip (109852253).
D-Glycerate => 2-Phospho-D-glycerate. D-Glycerate + ATP <=> 2-Phospho-D-glycerate + ADP (R08572, EC 2.7.1.165). Catalysed by glycerate 2-kinase: 109853138.
Acetate => Acetyl-CoA. ATP + Acetate + CoA <=> AMP + Diphosphate + Acetyl-CoA (R00235, EC 6.2.1.1). Catalysed by acetyl-CoA synthetase: AcCoAS (109862126).
N-Formylderivatives => Formate. L-Formylkynurenine + H2O <=> Formate + L-Kynurenine (R01959, EC 3.5.1.9). Catalysed by arylformamidase: KFase (109861581).

Modules complete in this genome
Glycine cleavage system (M00621)
